Adenosylcobalamin biosynthesis in Arsenicibacter rosenii

Class: Cofactor biosynthesis. Proteins placed by automatic annotation (unreviewed entries).

Sub-pathway: adenosylcobalamin from cob(II)yrinate a,c-diamide
Step 2 of 7: corrinoid adenosyltransferase (EC 2.5.1.17). Genes: BLX24_21660 (A0A1S2VGE8)
  2 cob(II)yrinate a,c diamide + reduced [electron-transfer flavoprotein] + 2 ATP = 2 adenosylcob(III)yrinate a,c-diamide + 2 triphosphate + oxidized [electron-transfer flavoprotein] + 3 H(+) [RHEA:11528]
  2 cob(II)alamin + reduced [electron-transfer flavoprotein] + 2 ATP = 2 adenosylcob(III)alamin + 2 triphosphate + oxidized [electron-transfer flavoprotein] + 3 H(+) [RHEA:28671]
